Galactose metabolism - Streptomyces genisteinicus
KEGG pathway sgj00052
Organism: Streptomyces genisteinicus (Prokaryotes > Bacteria > Actinomycetota > Streptomyces)
The steps and any description are KEGG's general ones. This genome's genes are matched to them by orthology.
Class: Metabolism > Carbohydrate metabolism

## Galactose degradation, Leloir pathway, galactose => alpha-D-glucose-1P (module M00632, complete in this genome)
(1) D-Galactose <=> alpha-D-Galactose (R10619, EC 5.1.3.3). Catalysed by aldose 1-epimerase: IAG43_16555, IAG43_29935.
(2) alpha-D-Galactose => alpha-D-Galactose 1-phosphate. ATP + alpha-D-Galactose <=> ADP + alpha-D-Galactose 1-phosphate (R01092, EC 2.7.1.6). Catalysed by galactokinase: galK (IAG43_12770).
(3) alpha-D-Galactose 1-phosphate + UDP-glucose <=> UDP-alpha-D-galactose + D-Glucose 1-phosphate. UDP-glucose + alpha-D-Galactose 1-phosphate <=> D-Glucose 1-phosphate + UDP-alpha-D-galactose (R00955, EC 2.7.7.12). Catalysed by UDPglucose--hexose-1-phosphate uridylyltransferase: galT (IAG43_12780).
(4) UDP-alpha-D-galactose <=> UDP-glucose. UDP-glucose <=> UDP-alpha-D-galactose (R00291, EC 5.1.3.2). Catalysed by UDP-glucose 4-epimerase: galE (IAG43_12775), IAG43_17880, galE (IAG43_10245).

## Further reactions
D-Galactonate => 2-Dehydro-3-deoxy-D-galactonate. D-Galactonate <=> 2-Dehydro-3-deoxy-D-galactonate + H2O (R03033, EC 4.2.1.6). Catalysed by galactonate dehydratase: IAG43_01945.
D-Tagatose 6-phosphate <=> D-Tagatose 1,6-bisphosphate. D-Tagatose 6-phosphate + ATP <=> D-Tagatose 1,6-bisphosphate + ADP (R03236, EC 2.7.1.11, 2.7.1.144). Catalysed by tagatose 6-phosphate kinase: IAG43_14035; ATP-dependent phosphofructokinase / diphosphate-dependent phosphofructokinase: IAG43_22160, IAG43_03595.
alpha-D-Glucose <=> alpha-D-Glucose 6-phosphate. ATP + alpha-D-Glucose <=> ADP + alpha-D-Glucose 6-phosphate (R01786, EC 2.7.1.2). Catalysed by glucokinase: IAG43_14025, IAG43_25075, IAG43_26895, IAG43_03235, IAG43_03660, IAG43_08025.
Galactan => D-Galactose. Galactan + H2O <=> D-Galactose + Galactan (R01105, EC 3.2.1.23). Catalysed by beta-galactosidase: IAG43_28830, IAG43_31865, IAG43_07450.
Sucrose => D-Glucose + D-Fructose. Sucrose + H2O <=> D-Fructose + D-Glucose (R00801, EC 3.2.1.10, 3.2.1.20, 3.2.1.26). Catalysed by oligo-1,6-glucosidase: IAG43_32390; alpha-glucosidase: IAG43_24925, IAG43_25245, IAG43_03010, IAG43_04345; beta-fructofuranosidase: IAG43_25810, IAG43_25835.
Raffinose => Melibiose. Raffinose + H2O <=> Melibiose + D-Fructose (R02410, EC 3.2.1.26). Catalysed by beta-fructofuranosidase: IAG43_25810, IAG43_25835.
Stachyose => D-Gal alpha 1->6D-Gal alpha 1->6D-Glucose. Stachyose + H2O <=> D-Gal alpha 1->6D-Gal alpha 1->6D-Glucose + D-Fructose (R03635, EC 3.2.1.26). Catalysed by beta-fructofuranosidase: IAG43_25810, IAG43_25835.
D-Glucose 1-phosphate <=> UDP-glucose. UTP + D-Glucose 1-phosphate <=> Diphosphate + UDP-glucose (R00289, EC 2.7.7.9). Catalysed by UTP--glucose-1-phosphate uridylyltransferase: galU (IAG43_12995).
D-Glucose 1-phosphate <=> alpha-D-Glucose 6-phosphate (R00959, EC 5.4.2.2). Catalysed by phosphoglucomutase: IAG43_30300.

## Modules complete in this genome
Galactose degradation, Leloir pathway, galactose => alpha-D-glucose-1P (M00632)
UDP-Gal biosynthesis, Gal => UDP-Gal (M00554)
